# Biosynthesis of various plant secondary metabolites - Nitrosospira sp. NRS527
KEGG pathway niz00999
Organism: Nitrosospira sp. NRS527 (Prokaryotes > Bacteria > Betaproteobacteria > Nitrosospira)
Projected from a reference pathway through KEGG orthologs, so not all of it need apply to this organism.
Class: Metabolism > Biosynthesis of other secondary metabolites

Reactions:
- L-Methionine => S-Adenosyl-L-methionine. Orthophosphate + Diphosphate + S-Adenosyl-L-methionine <=> ATP + L-Methionine + H2O (R00177, EC 2.5.1.6). Catalysed by S-adenosylmethionine synthetase: NNRS527_00261.
- 3-Dehydroshikimate => 3,5-Dehydroshikimate. 3-Dehydroshikimate + NADP+ <=> 3,5-Dehydroshikimate + NADPH + H+ (R12885, EC 1.1.1.25). Catalysed by shikimate dehydrogenase: NNRS527_00521.
